Galactose metabolism in Sphingomonas mucosissima DSM 17494
Subsystem of EMBL GEMs Sphingomonas mucosissima DSM 17494, a genome-scale metabolic model of Sphingomonas mucosissima DSM 17494. It holds 3 reactions.
The model file names no subsystems; reactions are grouped by the subsystem or pathway that their identifiers have in BiGG, VMH, KEGG or MetaCyc, so a group may be only a fragment of its pathway.

- Alpha-D-Galactose 1-phosphate + H+ + UTP <=> Diphosphate + UDPgalactose in the cytosol. Galactose 1 phosphate uridylyltransferase (EC 2.7.7.64), no gene assigned.
- H2O + Tryptophanyl-beta-D-glucuronide => D-Glucuronate + H+ + L-Tryptophan in the cytosol. Beta-glucuronidase (tryptophanyl), no gene assigned.
- L-Tryptophan + UDP-D-glucuronate <=> UDP + Tryptophanyl-beta-D-glucuronide in the cytosol. Glucuronosyltransferase (tryptophanyl), no gene assigned.